MapMan bin: Solute transport > carrier-mediated transport > MFS superfamily > SP family > monosaccharide transporter (STP)
Species: Triticum aestivum
Database: MapMan bin assignment (PLAZA 5.0)
Identifier: 24.2.2.1.6
Parent bin: Solute transport > carrier-mediated transport > MFS superfamily > SP family

Genes assigned to this bin (77):
LOC123041468 LOC123041469 LOC123044551 LOC123045129 LOC123045632 LOC123045633 LOC123045634 LOC123052442 LOC123052966 LOC123053478 LOC123053481 LOC123053482 LOC123053483 LOC123053493 LOC123057948 LOC123059305 LOC123064967 LOC123066521 LOC123066522 LOC123075561 LOC123075563 LOC123077391 LOC123082544 LOC123082973 LOC123085159
LOC123089522 LOC123092952 LOC123093928 LOC123096356 LOC123098224 LOC123099164 LOC123100307 LOC123100578 LOC123103498 LOC123103886 LOC123103888 LOC123106126 LOC123106253 LOC123107103 LOC123108374 LOC123111706 LOC123112115 LOC123115377 LOC123116231 LOC123116232 LOC123121258 LOC123121260 LOC123121646 LOC123121648 LOC123124036
LOC123124863 LOC123126231 LOC123128485 LOC123129750 LOC123130411 LOC123130703 LOC123133886 LOC123134779 LOC123141267 LOC123151080 LOC123154997 LOC123160797 LOC123166619 LOC123167597 LOC123173108 LOC123177612 LOC123181683 LOC123185549 LOC123185552 LOC123188266 LOC123188836 LOC123189048 LOC123189396 LOC123189397 LOC123189399
TraesCS1D03G0147200 TraesCS3A03G1110300
